Cholesterol biosynthesis III (via desmosterol)

Organism: Oryza australiensis
Source: Plant Reactome R-OAU-1119439; GO: obsolete cholesterol biosynthetic process via desmosterol (GO:0033489)

Inferred computationally, by protein orthology, from the curated rice pathway; names of forms and residue numbers follow that pathway's proteins.

Parent pathway: Fatty acid and lipid metabolism

Steps, following the curated links (steps without a link are placed after those that make their inputs):

Reaction 1: 4,4-dimethyl-5alpha-cholesta-8,24-dien-3-beta-ol+NAD(P)H+O2->4alpha-hydroxymethyl-4beta-methyl-5alpha-cholesta-8,24-dien-3beta-ol+NAD(P)++H2O
4,4-dimethyl-5alpha-cholesta-8,24-dien-3-beta-ol + NAD(P)H + O2 → 4alpha-hydroxymethyl-4beta-methyl-5alpha-cholesta-8,24-dien-3beta-ol + NAD(P)+ + H2O
Compartment: cytosol
Where:
  NAD(P)H = any of NADH, NADPH
  NAD(P)+ = any of NAD+, NADP+
Followed by: step 2

Reaction 2: 4alpha-hydroxymethyl-4beta-methyl-5alpha-cholesta-8,24-dien-3beta-ol+NAD(P)H+O2->4alpha-formyl-4beta-methyl-5alpha-cholesta-8,24-dien-3beta-ol+NAD(P)++H2O
4alpha-hydroxymethyl-4beta-methyl-5alpha-cholesta-8,24-dien-3beta-ol + O2 + NAD(P)H → 4alpha-formyl-4beta-methyl-5alpha-cholesta-8,24-dien-3beta-ol + NAD(P)+ + 2 H2O
Compartment: cytosol
Followed by: step 3

Reaction 3: 4alpha-formyl-4beta-methyl-5alpha-cholesta-8,24-dien-3beta-ol+NAD(P)H+O2->4alpha-carboxy-4beta-methyl-5alpha-cholesta-8,24-dien-3beta-ol+NAD(P)++H2O
4alpha-formyl-4beta-methyl-5alpha-cholesta-8,24-dien-3beta-ol + NAD(P)H + O2 → 4alpha-carboxy-4beta-methyl-5alpha-cholesta-8,24-dien-3beta-ol + NAD(P)+ + H2O
Compartment: cytosol
Catalysed by: Homologues of fatty acid hydroxylase (LOC_OS11G48020.1), C-4 methylsterol oxidase activity (EC 1.14.18.9)
Where:
  Homologues of fatty acid hydroxylase (LOC_OS11G48020.1) = any of AuLcomp15549_c0_seq1, AuLcomp15551_c0_seq1

Reaction 4: 4-alpha-methyl zymosterol+NAD(P)H+O2->4alpha-hydroxymethyl-5alpha-cholesta-8,24-dien-3beta-ol+NAD(P)++H2O
4-alpha-methyl zymosterol + NAD(P)H + O2 → 4alpha-hydroxymethyl-5alpha-cholesta-8,24-dien-3beta-ol + NAD(P)+ + H2O
Compartment: cytosol
Followed by: step 5

Reaction 5: 4alpha-hydroxymethyl-5alpha-cholesta-8,24-dien-3beta-ol+NAD(P)H+O2->4alpha-formyl-5alpha-cholesta-8,24-dien-3beta-ol+NAD(P)++H2O
4alpha-hydroxymethyl-5alpha-cholesta-8,24-dien-3beta-ol + NAD(P)H + O2 → 4alpha-formyl-5alpha-cholesta-8,24-dien-3beta-ol + NAD(P)+ + 2 H2O
Compartment: cytosol
Followed by: step 6

Reaction 6: 4alpha-formyl-5alpha-cholesta-8,24-dien-3beta-ol+NAD(P)H+O2->4alpha-carboxy-5alpha-cholesta-8,24-dien-3beta-ol+NAD(P)++H2O
4alpha-formyl-5alpha-cholesta-8,24-dien-3beta-ol + NAD(P)H + O2 → 4alpha-carboxy-5alpha-cholesta-8,24-dien-3beta-ol + NAD(P)+ + H2O
Compartment: cytosol

Reaction 7: Farnesyl-diphosphate farnesyltransferase
FAPP → PPi + PSQPP
Compartment: cytosol
Catalysed by: Homologues of squalene synthetase (LOC_OS07G10130.1), obsolete farnesyl-diphosphate farnesyltransferase activity (EC 2.5.1.21)
Where:
  FAPP = 2-trans,6-trans-farnesyl diphosphate(3-)
  PSQPP = presqualene diphosphate
  Homologues of squalene synthetase (LOC_OS07G10130.1) = any of AuLcomp4631_c0_seq1, AuLcomp60755_c0_seq4, AuLcomp60762_c0_seq3, AuLcomp60755_c0_seq2, AuLcomp60755_c0_seq1, AuLcomp60762_c0_seq1, AuLcomp60762_c0_seq4, AuLcomp60762_c0_seq2, AuLcomp60755_c0_seq3
Followed by: step 8

Reaction 8: presqualene diphosphate+NAD(P)H->squalene+NAD(P)++diphosphate
PSQPP + NAD(P)H → SQNE + NAD(P)+ + PPi
Compartment: cytosol
Catalysed by: Homologues of squalene synthetase (LOC_OS07G10130.1), obsolete farnesyl-diphosphate farnesyltransferase activity (EC 2.5.1.21)
Where:
  SQNE = squalene

Reaction 9: zymosterol->5alpha-cholesta-7,24-dien-3beta-ol
ZSOL → 5alpha-cholesta-7,24-dien-3beta-ol
Compartment: cytosol
Catalysed by: Homologues of 3-beta-hydroxysteroid-Delta-isomerase (LOC_OS01G01369.1), cholestenol delta-isomerase activity (EC 5.3.3.5)
Where:
  ZSOL = zymosterol
  Homologues of 3-beta-hydroxysteroid-Delta-isomerase (LOC_OS01G01369.1) = any of AuLcomp4132_c0_seq1, AuLcomp4133_c0_seq1

Members (13): AuLcomp15549_c0_seq1, AuLcomp15551_c0_seq1, AuLcomp4132_c0_seq1, AuLcomp4133_c0_seq1, AuLcomp4631_c0_seq1, AuLcomp60755_c0_seq1, AuLcomp60755_c0_seq2, AuLcomp60755_c0_seq3, AuLcomp60755_c0_seq4, AuLcomp60762_c0_seq1, AuLcomp60762_c0_seq2, AuLcomp60762_c0_seq3, AuLcomp60762_c0_seq4